Various types of N-glycan biosynthesis - Chenopodium quinoa (quinoa)
KEGG pathway cqi00513
Organism: Chenopodium quinoa (quinoa) (Eukaryotes > Plants > Eudicots > Goosefoot family)
The steps and any description are KEGG's general ones. This genome's genes are matched to them by orthology.
Only part of this genome's gene assignments is listed here.
Class: Metabolism > Glycan biosynthesis and metabolism

## Reactions
(Glc)3 (GlcNAc)2 (Man)9 (PP-Dol)1 + Protein asparagine => Dolichyl diphosphate + (Glc)3 (GlcNAc)2 (Man)9 (Asn)1. Protein asparagine + G00008 <=> Dolichyl diphosphate + G00009 (R05976, EC 2.4.99.18). Catalysed by dolichyl-diphosphooligosaccharide---protein glycosyltransferase: 110696706, 110713250; dolichyl-diphosphooligosaccharide---protein glycosyltransferase subunit 2 (ribophorin II): 110721555; dolichyl-diphosphooligosaccharide---protein glycosyltransferase subunit DDOST/WBP1: 110698497, 110705052, 110722952; dolichyl-diphosphooligosaccharide---protein glycosyltransferase subunit MAGT1/TUSC3: 110687325, 110731381; oligosaccharyltransferase complex subunit OSTC: 110716864.
(GlcNAc)2 (Man)9 (Asn)1 => (GlcNAc)2 (Man)8 (Asn)1. H2O + G00011 <=> D-Mannose + G10694 (R06722, EC 3.2.1.209). Catalysed by endoplasmic reticulum Man9GlcNAc2 1,2-alpha-mannosidase: 110698318.
(GlcNAc)2 (Man)8 (Asn)1 => (GlcNAc)2 (Man)5 (Asn)1. G10694 + 3 H2O <=> G00012 + 3 D-Mannose (R12479, EC 3.2.1.113). Catalysed by mannosyl-oligosaccharide alpha-1,2-mannosidase: 110726734.
(GlcNAc)2 (Man)5 (Asn)1 => (GlcNAc)3 (Man)5 (Asn)1. UDP-N-acetyl-D-glucosamine + G00012 <=> UDP + G00013 (R05983, EC 2.4.1.101). Catalysed by alpha-1,3-mannosyl-glycoprotein beta-1,2-N-acetylglucosaminyltransferase: 110681815.
(GlcNAc)4 (Man)3 (Asn)1 => (GlcNAc)4 (Man)3 (Xyl)1 (Asn)1. UDP-D-xylose + G00015 <=> UDP + G00179 (R06016, EC 2.4.2.38). Catalysed by glycoprotein 2-beta-D-xylosyltransferase: 110705963.
GDP-D-mannose + N,N'-Chitobiosyldiphosphodolichol <=> GDP + G00003 (R05972, EC 2.4.1.142). Catalysed by beta-1,4-mannosyltransferase: 110691945.
GDP-D-mannose + G00003 <=> GDP + G00004 (R05973, EC 2.4.1.132). Catalysed by alpha-1,3/alpha-1,6-mannosyltransferase: 110737800.
GDP-D-mannose + G00004 <=> GDP + G00005 (R06238, EC 2.4.1.257). Catalysed by alpha-1,3/alpha-1,6-mannosyltransferase: 110737800.
Dolichyl phosphate D-mannose + G10596 <=> Dolichyl phosphate + G10597 (R06260, EC 2.4.1.260). Catalysed by alpha-1,6-mannosyltransferase: 110721548.

## Interactions and regulation (reference wiring, genes placed by orthology)
Key: -> activation, -| inhibition, => induced expression, =| repressed expression, --- binding, -+- dissociation, ..> indirect effect, -/- lost interaction, ... state change.
110698318 [MAN1B] is linked to 110726734 [MAN1A_C] (relation type not given)
110726734 [MAN1A_C] is linked to 110681815 [MGAT1] (relation type not given)

## Other genes on the map
110701035: beta-hexosaminidase 3-like [K12373; EC 3.2.1.52]
110705660: beta-hexosaminidase 2-like [K12373; EC 3.2.1.52]
110736365: beta-hexosaminidase 3-like [K12373; EC 3.2.1.52]
110706322: beta-1,3-galactosyltransferase GALT1-like [K14413; EC 2.4.1.-]

## Modules complete in this genome
N-glycosylation by oligosaccharyltransferase (M00072)
